Organism: Thalassovita litoralis. Proteins placed by automatic annotation (unreviewed entries).

Sub-pathway: betaine aldehyde from choline (cytochrome c reductase route)
Step 1 of 1: choline dehydrogenase (EC 1.1.99.1). Genes: SAMN06265173_11158 (A0A521DKB8)
  choline + A = betaine aldehyde + AH2 [RHEA:17433]

Not placed at a step:
Other members. Genes: betI (SAMN06265173_11161, A0A521DKA2)

Pathway: betaine biosynthesis via choline pathway (amine and polyamine biosynthesis) in Thalassovita litoralis.
